Organism: Mus musculus (translated from human by orthology)

Regulation collected from pathway and interaction resources:
1. Phosphorylation at Ser505 by Gsk3b [PhosphoSite]
2. Phosphorylation at Ser509 by Gsk3b [PhosphoSite]
3. Phosphorylation at Ser513 by Gsk3b [PhosphoSite]; Cdk1 [PhosphoSite]
4. Phosphorylation at Ser539 by Gsk3b [PhosphoSite, REACH, SIGNOR, Sparser; PMID 19638411, 21629754, 25733387]
5. Phosphorylation at Ser543 by Gsk3b [PhosphoSite, REACH, SIGNOR, Sparser; PMID 19638411, 21629754, 25733387]
6. Phosphorylation at Ser547 by Cdk1 [PhosphoSite]; Cdk5 [PhosphoSite]
7. Phosphorylation at Ser1004 by Cdk1 [PhosphoSite]
8. Phosphorylation at Ser1005 by Cdk1 [PhosphoSite]
9. Phosphorylation at Ser1021 by Cdk1 [PhosphoSite]
10. Phosphorylation at Ser1026 by Plk1 [PhosphoSite]

Target: Clasp2
Identifier: Q8BRT1
Protein name: CLIP-associating protein 2